# Mismatch repair - Luteolibacter luteus
KEGG pathway luo03430
Organism: Luteolibacter luteus (Prokaryotes > Bacteria > Verrucomicrobiota > Luteolibacter)
Projected from a reference pathway through KEGG orthologs, so not all of it need apply to this organism.
Class: Genetic Information Processing > Replication and repair

DNA mismatch repair (MMR) is a highly conserved biological pathway that plays a key role in maintaining genomic stability. MMR corrects DNA mismatches generated during DNA replication, thereby preventing mutations from becoming permanent in dividing cells. MMR also suppresses homologous recombination and was recently shown to play a role in DNA damage signaling. Defects in MMR are associated with genome-wide instability, predisposition to certain types of cancer including HNPCC, resistance to certain chemotherapeutic agents, and abnormalities in meiosis and sterility in mammalian systems. The Escherichia coli MMR pathway has been extensively studied and is well characterized. In E. coli, the mismatch-activated MutS-MutL-ATP complex licenses MutH to incise the nearest unmethylated GATC sequence. UvrD and an exonuclease generate a gap. This gap is filled by pol III and DNA ligase. The GATC sites are then methylated by Dam. Several human MMR proteins have been identified based on their homology to E. coli MMR proteins. These include human homologs of MutS and MutL. Although E. coli MutS and MutL proteins are homodimers, human MutS and MutL homologs are heterodimers. The role of hemimethylated dGATC sites as a signal for strand discrimination is not conserved from E. coli to human. Human MMR is presumed to be nick-directed in vivo, and is thought to discriminate daughter and template strands using a strand-specific nick.

Genes:
* mutS (HHL09_15355): DNA mismatch repair protein MutS [K03555]
* mutL (HHL09_18365): DNA mismatch repair endonuclease MutL [K03572]
* HHL09_02700: UvrD-helicase domain-containing protein [K03657; EC 5.6.2.4]
* HHL09_06070: ATP-dependent helicase [K03657; EC 5.6.2.4]
* HHL09_03160: exodeoxyribonuclease VII large subunit [K03601; EC 3.1.11.6]
* xseB (HHL09_06595): exodeoxyribonuclease VII small subunit [K03602; EC 3.1.11.6]
* recJ (HHL09_12460): single-stranded-DNA-specific exonuclease RecJ [K07462; EC 3.1.-.-]
* ssb (HHL09_14760): single-stranded DNA-binding protein [K03111]
* dnaE (HHL09_14850): DNA polymerase III subunit alpha [K02337; EC 2.7.7.7]
* dnaN (HHL09_04150): DNA polymerase III subunit beta [K02338; EC 2.7.7.7]
* dnaX (HHL09_02775): DNA polymerase III subunit gamma/tau [K02343; EC 2.7.7.7]
* holA (HHL09_14825): DNA polymerase III subunit delta [K02340; EC 2.7.7.7]
* HHL09_21245: hypothetical protein [K02341; EC 2.7.7.7]
* HHL09_17960: 3'-5' exonuclease [K02342; EC 2.7.7.7]
* ligA (HHL09_25820): NAD-dependent DNA ligase LigA [K01972; EC 6.5.1.2]
